# Folate biosynthesis - Campylobacter californiensis
KEGG pathway ccaq00790
Organism: Campylobacter californiensis (Prokaryotes > Bacteria > Campylobacterota > Campylobacter)
Derived from the reference map by orthology, which does not show that the pathway is active here.
Class: Metabolism > Metabolism of cofactors and vitamins

PreQ1 biosynthesis, GTP => 7-Aminomethyl-7-deazaguanine (module M00988, complete in this genome):
Step 1: GTP => Formamidopyrimidine nucleoside triphosphate. GTP + H2O <=> Formamidopyrimidine nucleoside triphosphate (R00428, EC 3.5.4.16). Catalysed by GTP cyclohydrolase IA: folE (CCAL_0100); GTP cyclohydrolase I: CCAL_1201.
Step 2: Formamidopyrimidine nucleoside triphosphate => 2,5-Diaminopyrimidine nucleoside triphosphate. Formamidopyrimidine nucleoside triphosphate + H2O <=> 2,5-Diaminopyrimidine nucleoside triphosphate + Formate (R05046, EC 3.5.4.16). Catalysed by GTP cyclohydrolase IA: folE; GTP cyclohydrolase I: CCAL_1201.
Step 3: 2,5-Diaminopyrimidine nucleoside triphosphate <=> 2,5-Diamino-6-(5'-triphosphoryl-3',4'-trihydroxy-2'-oxopentyl)-amino-4-oxopyrimidine (R05048, EC 3.5.4.16). Catalysed by GTP cyclohydrolase IA: folE; GTP cyclohydrolase I: CCAL_1201.
Step 4: 2,5-Diamino-6-(5'-triphosphoryl-3',4'-trihydroxy-2'-oxopentyl)-amino-4-oxopyrimidine => 7,8-Dihydroneopterin 3'-triphosphate. 7,8-Dihydroneopterin 3'-triphosphate + H2O <=> 2,5-Diamino-6-(5'-triphosphoryl-3',4'-trihydroxy-2'-oxopentyl)-amino-4-oxopyrimidine (R04639, EC 3.5.4.16). Catalysed by GTP cyclohydrolase IA: folE; GTP cyclohydrolase I: CCAL_1201.
Step 5: 7,8-Dihydroneopterin 3'-triphosphate => 6-Carboxy-5,6,7,8-tetrahydropterin. 7,8-Dihydroneopterin 3'-triphosphate + H2O <=> 6-Carboxy-5,6,7,8-tetrahydropterin + Acetaldehyde + Triphosphate (R09959, EC 4.1.2.50). Catalysed by 6-pyruvoyltetrahydropterin/6-carboxytetrahydropterin synthase: queD (CCAL_0119).
Step 6: 6-Carboxy-5,6,7,8-tetrahydropterin => 7-Carboxy-7-carbaguanine. 6-Carboxy-5,6,7,8-tetrahydropterin <=> 7-Carboxy-7-carbaguanine + Ammonia (R10002, EC 4.3.99.3). Catalysed by 7-carboxy-7-deazaguanine synthase: queE (CCAL_0120).
Step 7: 7-Carboxy-7-carbaguanine => 7-Cyano-7-carbaguanine. 2 ATP + Ammonia + 7-Carboxy-7-carbaguanine <=> 2 AMP + 2 Diphosphate + 7-Cyano-7-carbaguanine (R09978, EC 6.3.4.20). Catalysed by 7-cyano-7-deazaguanine synthase: queC (CCAL_0530).
Step 8: 7-Cyano-7-carbaguanine => 7-Aminomethyl-7-carbaguanine. 7-Aminomethyl-7-carbaguanine + 2 NADP+ <=> 7-Cyano-7-carbaguanine + 2 NADPH + 2 H+ (R07605, EC 1.7.1.13). Catalysed by 7-cyano-7-deazaguanine reductase: queF (CCAL_0004).

Tetrahydrofolate biosynthesis, GTP => THF (module M00126, partly present):
Step 1: GTP => Formamidopyrimidine nucleoside triphosphate. Reaction R00428 (folE, CCAL_1201), as in step 1 of module M00988.
Step 2: Formamidopyrimidine nucleoside triphosphate => 2,5-Diaminopyrimidine nucleoside triphosphate. Reaction R05046 (folE, CCAL_1201), as in step 2 of module M00988.
Step 3: 2,5-Diaminopyrimidine nucleoside triphosphate => 2,5-Diamino-6-(5'-triphosphoryl-3',4'-trihydroxy-2'-oxopentyl)-amino-4-oxopyrimidine. Reaction R05048 (folE, CCAL_1201), as in step 3 of module M00988.
Step 4: 2,5-Diamino-6-(5'-triphosphoryl-3',4'-trihydroxy-2'-oxopentyl)-amino-4-oxopyrimidine => 7,8-Dihydroneopterin 3'-triphosphate. Reaction R04639 (folE, CCAL_1201), as in step 4 of module M00988.
Step 5: 7,8-Dihydroneopterin 3'-triphosphate => Dihydroneopterin phosphate. Reaction R04638. No gene is listed for this step.
Step 6: Dihydroneopterin phosphate => 7,8-Dihydroneopterin. Reaction R04621. No gene is listed for this step.
Step 7: 7,8-Dihydroneopterin => 6-(Hydroxymethyl)-7,8-dihydropterin. 7,8-Dihydroneopterin <=> Glycolaldehyde + 6-(Hydroxymethyl)-7,8-dihydropterin (R03504, EC 4.1.2.25). Catalysed by 7,8-dihydroneopterin aldolase/epimerase/oxygenase: folB (CCAL_1490).
Step 8: 6-(Hydroxymethyl)-7,8-dihydropterin => 6-Hydroxymethyl-7,8-dihydropterin diphosphate. ATP + 6-(Hydroxymethyl)-7,8-dihydropterin <=> AMP + 6-Hydroxymethyl-7,8-dihydropterin diphosphate (R03503, EC 2.7.6.3). Catalysed by 2-amino-4-hydroxy-6-hydroxymethyldihydropteridine diphosphokinase: folK (CCAL_0354).
Step 9: From the product of step 7: 6-(Hydroxymethyl)-7,8-dihydropterin => Dihydropteroate. 6-(Hydroxymethyl)-7,8-dihydropterin + 4-Aminobenzoate <=> Dihydropteroate + H2O (R03066, EC 2.5.1.15). Catalysed by dihydropteroate synthase: folP (CCAL_0640).
Step 10: From the product of step 8: 6-Hydroxymethyl-7,8-dihydropterin diphosphate => Dihydropteroate. 6-Hydroxymethyl-7,8-dihydropterin diphosphate + 4-Aminobenzoate <=> Diphosphate + Dihydropteroate (R03067, EC 2.5.1.15). Catalysed by dihydropteroate synthase: folP.
Step 11: Dihydropteroate => Dihydrofolate. ATP + Dihydropteroate + L-Glutamate <=> ADP + Orthophosphate + Dihydrofolate (R02237, EC 6.3.2.12, 6.3.2.17). Catalysed by dihydrofolate synthase / folylpolyglutamate synthase: folC (CCAL_1162).
Step 12: Dihydrofolate <=> Tetrahydrofolate. Reaction R00936 or R00939. No gene is listed for this step.

Molybdenum cofactor biosynthesis, GTP => molybdenum cofactor (module M00880, partly present):
Step 1: GTP => (8S)-3',8-Cyclo-7,8-dihydroguanosine 5'-triphosphate. GTP + S-Adenosyl-L-methionine + Reduced acceptor <=> (8S)-3',8-Cyclo-7,8-dihydroguanosine 5'-triphosphate + 5'-Deoxyadenosine + L-Methionine + Acceptor (R09394, EC 4.1.99.22). Catalysed by GTP 3',8-cyclase: moaA (CCAL_0121).
Step 2: (8S)-3',8-Cyclo-7,8-dihydroguanosine 5'-triphosphate => Precursor Z. (8S)-3',8-Cyclo-7,8-dihydroguanosine 5'-triphosphate + H2O <=> Precursor Z + Diphosphate (R11372, EC 4.6.1.17). Catalysed by cyclic pyranopterin monophosphate synthase: moaC (CCAL_1659).
Step 3: Precursor Z => Molybdopterin. Precursor Z + 2 Thiocarboxy-[sulfur-carrier protein] <=> Molybdopterin + 2 Sulfur-carrier protein (R09395, EC 2.8.1.12). Catalysed by molybdopterin synthase catalytic subunit: moaE (CCAL_1564).
Step 4: Molybdopterin => Adenylated molybdopterin. ATP + Molybdopterin <=> Diphosphate + Adenylated molybdopterin (R09726, EC 2.7.7.75). Catalysed by molybdopterin adenylyltransferase: mogA (CCAL_0827).
Step 5: Adenylated molybdopterin => Molybdoenzyme molybdenum cofactor. Reaction R09735. No gene is listed for this step.

Further reactions:
* GTP => 2,5-Diamino-6-(5-phospho-D-ribosylamino)pyrimidin-4(3H)-one. GTP + 4 H2O <=> Formate + 2,5-Diamino-6-(5-phospho-D-ribosylamino)pyrimidin-4(3H)-one + 2 Orthophosphate (R00425, EC 3.5.4.25). Catalysed by GTP cyclohydrolase II: ribA (CCAL_1311); 3,4-dihydroxy 2-butanone 4-phosphate synthase / GTP cyclohydrolase II: ribAB (CCAL_0760).
* 7,8-Dihydroneopterin 3'-triphosphate => 6-Pyruvoyltetrahydropterin. 7,8-Dihydroneopterin 3'-triphosphate <=> 6-Pyruvoyltetrahydropterin + Triphosphate (R04286, EC 4.2.3.12). Catalysed by 6-pyruvoyltetrahydropterin/6-carboxytetrahydropterin synthase: queD.
* 7,8-Dihydroneopterin => 7,8-Dihydroxanthopterin. 7,8-Dihydroneopterin + Oxygen <=> 7,8-Dihydroxanthopterin + Formate + Glycolaldehyde (R11037, EC 1.13.11.81). Catalysed by 7,8-dihydroneopterin aldolase/epimerase/oxygenase: folB.
* 7,8-Dihydroneopterin <=> 7,8-Dihydromonapterin (R11073, EC 5.1.99.8). Catalysed by 7,8-dihydroneopterin aldolase/epimerase/oxygenase: folB.
* Tetrahydrofolate <=> THF-L-glutamate. ATP + Tetrahydrofolate + L-Glutamate <=> ADP + Orthophosphate + THF-L-glutamate (R00942, EC 6.3.2.17). Catalysed by dihydrofolate synthase / folylpolyglutamate synthase: folC.
* Molybdoenzyme molybdenum cofactor => Guanylyl molybdenum cofactor. Molybdoenzyme molybdenum cofactor + GTP <=> Guanylyl molybdenum cofactor + Diphosphate (R11581, EC 2.7.7.77). Catalysed by molybdenum cofactor guanylyltransferase: mobA (CCAL_1633).
* THF-polyglutamate <=> THF-polyglutamate. ATP + THF-polyglutamate(n) + L-Glutamate <=> ADP + Orthophosphate + THF-polyglutamate(n+1) (R04241, EC 6.3.2.17). Catalysed by dihydrofolate synthase / folylpolyglutamate synthase: folC.

Modules complete in this genome:
* PreQ1 biosynthesis, GTP => 7-Aminomethyl-7-deazaguanine (M00988)
